Tetrahydrofolylpolyglutamate biosynthesis in Fusarium longipes

Class: Cofactor biosynthesis. Proteins placed by automatic annotation (unreviewed entries).

Member: tetrahydrofolate synthase (EC 6.3.2.17). Genes: FLONG3_5907 (A0A395SR10), FLONG3_5908 (A0A395SRJ0)
  (6S)-5,6,7,8-tetrahydrofolyl-(gamma-L-Glu)(n) + L-glutamate + ATP = (6S)-5,6,7,8-tetrahydrofolyl-(gamma-L-Glu)(n+1) + ADP + phosphate + H(+) [RHEA:10580]
Other members. Genes: FLONG3_1290 (A0A395T7A9)
